Photosynthesis > photophosphorylation > photosystem II > PS-II complex > oxygen-evolving center (OEC) extrinsic components > component OEC16/PsbQ
Tarenaya hassleriana, MapMan bin assignment (PLAZA 5.0)

Identifier: 1.1.1.2.2.3
Parent bin: Photosynthesis > photophosphorylation > photosystem II > PS-II complex > oxygen-evolving center (OEC) extrinsic components

Genes assigned to this bin (2):
- THA.LOC104812569
- THA.LOC104813357
